# Starch and sucrose metabolism - Fusobacterium nucleatum subsp. nucleatum ATCC 25586
KEGG pathway fnu00500
Organism: Fusobacterium nucleatum subsp. nucleatum ATCC 25586 (Prokaryotes > Bacteria > Fusobacteriota > Fusobacterium)
The steps and any description are KEGG's general ones. This genome's genes are matched to them by orthology.
Class: Metabolism > Carbohydrate metabolism

## Glycogen biosynthesis, glucose-1P => glycogen/starch (module M00854, complete in this genome)
Step 1: D-Glucose 1-phosphate => UDP-glucose. UTP + D-Glucose 1-phosphate <=> Diphosphate + UDP-glucose (R00289, EC 2.7.7.9). Catalysed by UTP--glucose-1-phosphate uridylyltransferase: FN1266.
Step 2: UDP-glucose => Amylose. Reaction R00292. No gene is listed for this step.
Step 3: From the substrate of step 1: D-Glucose 1-phosphate => ADP-glucose. ATP + D-Glucose 1-phosphate <=> Diphosphate + ADP-glucose (R00948, EC 2.7.7.27). Catalysed by glucose-1-phosphate adenylyltransferase: FN0854, FN0855.
Step 4: ADP-glucose => Amylose. ADP-glucose + Amylose <=> ADP + Amylose (R02421, EC 2.4.1.21). Catalysed by starch synthase: FN0853.
Step 5: Amylose <=> Starch (R02110, EC 2.4.1.18). Catalysed by 1,4-alpha-glucan branching enzyme: FN0856.

## Glycogen degradation, glycogen => glucose-6P (module M00855, partly present)
Step 1: Starch => D-Glucose 1-phosphate. Starch + Orthophosphate <=> Amylose + D-Glucose 1-phosphate (R02111, EC 2.4.1.1). Catalysed by glycogen phosphorylase: FN0857; 4-alpha-glucanotransferase: FN0858.
Step 2: D-Glucose 1-phosphate <=> D-Glucose 6-phosphate (R08639, EC 5.4.2.2). Catalysed by phosphoglucomutase: FN0559.

## Further reactions
Starch => Maltodextrin. Starch + n H2O <=> (n+1) Maltodextrin (R11261, EC 3.2.1.68). Catalysed by isoamylase: FN0799.
D-Glucose => D-Glucose 6-phosphate. ATP + D-Glucose <=> ADP + D-Glucose 6-phosphate (R00299, EC 2.7.1.2). Catalysed by glucokinase: FN1164.
D-Glucose 6-phosphate <=> D-Fructose 6-phosphate (R00771, EC 5.3.1.9). Catalysed by glucose-6-phosphate isomerase: FN2054.
alpha,alpha-Trehalose => alpha,alpha'-Trehalose 6-phosphate. alpha,alpha-Trehalose + Protein N(pi)-phospho-L-histidine <=> alpha,alpha'-Trehalose 6-phosphate + Protein histidine (R02780, EC 2.7.1.201). Catalysed by sugar PTS system EIIA component: PTS system (FN0915).
Maltose => Maltose 6'-phosphate. Protein N(pi)-phospho-L-histidine + Maltose <=> Protein histidine + Maltose 6'-phosphate (R04111, EC 2.7.1.208). Catalysed by sugar PTS system EIIA component: PTS system.
Maltose => D-Glucose + Amylose. Amylose + n D-Glucose <=> n Maltose (R05196, EC 2.4.1.25). Catalysed by 4-alpha-glucanotransferase: FN0858.

## Modules complete in this genome
Glycogen biosynthesis, glucose-1P => glycogen/starch (M00854)
